# Ubiquitin mediated proteolysis - Chlamydomonas reinhardtii
KEGG pathway cre04120
Organism: Chlamydomonas reinhardtii (Eukaryotes > Plants > Green algae > Chlorophyceae)
The steps and any description are KEGG's general ones. This genome's genes are matched to them by orthology.
Only part of this genome's gene assignments is listed here.
Class: Genetic Information Processing > Folding, sorting and degradation

Protein ubiquitination plays an important role in eukaryotic cellular processes. It mainly functions as a signal for 26S proteasome dependent protein degradation. The addition of ubiquitin to proteins being degraded is performed by a reaction cascade consisting of three enzymes, named E1 (ubiquitin activating enzyme), E2 (ubiquitin conjugating enzyme), and E3 (ubiquitin ligase). Each E3 has specificity to its substrate, or proteins to be targeted by ubiquitination. Many E3s are discovered in eukaryotes and they are classified into four types: HECT type, U-box type, single RING-finger type, and multi-subunit RING-finger type. Multi-subunit RING-finger E3s are exemplified by cullin-Rbx E3s and APC/C. They consist of a RING-finger-containing subunit (RBX1 or RBX2) that functions to bind E2s, a scaffold-like cullin molecule, adaptor proteins, and a target recognizing subunit that binds substrates.

[Genes]
* CHLRE_01g007051v5: ribosomal protein L40 [K02927]
* CHLRE_06g273600v5: ribosomal protein S27a [K02977]
* CHLRE_12g491400v5: uncharacterized protein [K02977]
* CHLRE_12g501200v5: uncharacterized protein [K03094]
* CHLRE_09g386400v5: uncharacterized protein [K03178; EC 6.2.1.45]
* CHLRE_17g734400v5: uncharacterized protein [K03347]
* CHLRE_16g681578v5: uncharacterized protein [K03355]
* CHLRE_12g543450v5: uncharacterized protein [K03868; EC 2.3.2.32]
* CHLRE_08g372400v5: uncharacterized protein [K04554; EC 2.3.2.23]
* CHLRE_01g046850v5: uncharacterized protein [K04649; EC 2.3.2.23]
* CHLRE_16g693700v5: uncharacterized protein [K06689; EC 2.3.2.23]
* CHLRE_11g467567v5: uncharacterized protein [K08770]
* CHLRE_11g479650v5: uncharacterized protein [K09561; EC 2.3.2.27]
* CHLRE_01g053850v5: uncharacterized protein [K10143; EC 2.3.2.27]
* CHLRE_17g718300v5: uncharacterized protein [K10144; EC 2.3.2.27]
* CHLRE_06g294850v5: uncharacterized protein [K10573; EC 2.3.2.23]
* CHLRE_12g515450v5: uncharacterized protein [K10573; EC 2.3.2.23]
* CHLRE_12g546650v5: uncharacterized protein [K10575; EC 2.3.2.23]
* CHLRE_01g027200v5: uncharacterized protein [K10576; EC 2.3.2.23]
* CHLRE_03g202897v5: uncharacterized protein [K10578; EC 2.3.2.23]
* CHLRE_08g370850v5: uncharacterized protein [K10579; EC 2.3.2.34]
* CHLRE_01g026600v5: uncharacterized protein [K10580; EC 2.3.2.23]
* CHLRE_10g430050v5: uncharacterized protein [K10583; EC 2.3.2.23]
* CHLRE_06g280300v5: uncharacterized protein [K10589; EC 2.3.2.26]
* CHLRE_07g312900v5: uncharacterized protein [K10590; EC 2.3.2.26]
* CHLRE_09g398350v5: uncharacterized protein [K10597; EC 2.3.2.27]
* CHLRE_10g457000v5: uncharacterized protein [K10598; EC 5.2.1.8]
* CHLRE_02g073650v5: uncharacterized protein [K10599; EC 2.3.2.27]
* CHLRE_04g217922v5: uncharacterized protein [K10601; EC 2.3.2.27]
* CHLRE_12g516500v5: uncharacterized protein [K10609]
* CHLRE_10g432000v5: uncharacterized protein [K10610]
* CHLRE_08g364550v5: uncharacterized protein [K10615; EC 2.3.2.26]
* CHLRE_12g491500v5: uncharacterized protein [K10686; EC 6.2.1.64]
* CHLRE_02g141450v5: uncharacterized protein [K10688; EC 2.3.2.23, 2.3.2.25]
* CHLRE_06g292800v5: uncharacterized protein [K20217; EC 2.3.2.23]
